A KEGG organism pathway
Organism: Sturnira hondurensis (Eukaryotes > Animals > Mammals > Chiroptera)
Derived from the reference map by orthology, which does not show that the pathway is active here.

Interactions and regulation (reference wiring, genes placed by orthology):
- Key: -> activation, -| inhibition, => induced expression, =| repressed expression, --- binding, -+- dissociation, ..> indirect effect, -/- lost interaction, ... state change.
- WNT1 group (WNT1, WNT2B, WNT2, WNT3A, WNT3, WNT4, WNT5A, WNT5B, WNT6, WNT7A, WNT7B, WNT8A, WNT8B, WNT9A, WNT9B, WNT10A, WNT10B, WNT11, WNT16) -> FZD7 group (FZD7, FZD1, FZD2, FZD3, FZD4, FZD8, FZD5, FZD6, FZD10, FZD9)
- FZD7 group -> DVL3/DVL2/DVL1
- DVL3/DVL2/DVL1 -| GSK3B
- the complex of GSK3B + AXIN1/AXIN2 + APC/APC2 -| CTNNB1
- the complex of PARD6G/PARD6A/PARD6B + PRKCI/PRKCZ + CDC42 + PARD3 --- the complex of MAGI1 + PTEN
- UBE3A -| the complex of CRB3 + PATJ + PALS1; the complex of MAGI1 + PTEN; the complex of SCRIB + DLG1/DLG2/DLG3 + LLGL2/LLGL1
- TLR3 -> TICAM1
- TICAM1 -> TRAF3
- TRAF3 -> the complex of IKBKE + TBK1
- UBE3A -> CTNNB1
- CTNNB1 --- TERT
- TERT --- TCF7 group (TCF7, TCF7L1, TCF7L2, 118989528 [TCF7L1])
- CREBBP/EP300 -> TP53
- TADA3 -> TP53
- VWF group (VWF, THBS1, COMP, THBS4, THBS3, THBS2, COL1A1, COL1A2, COL2A1, COL4A4, COL4A3, COL4A2, COL4A1, COL4A5, COL6A6, COL6A5, COL6A2, COL6A1, COL6A3, COL9A2, COL9A1, COL9A3, LAMA2, LAMA1, LAMA3, LAMA5, LAMA4, LAMB1, LAMB2, LAMB3, LAMB4, LAMC1, LAMC2, LAMC3, CHAD, RELN, SPP1, VTN, TNR, TNN, TNC, IBSP, 118997585 [COL6A], 118991534 [TN]) -> the complex of ITGA1 group (ITGA1, ITGA2, ITGA2B, ITGA3, ITGA4, ITGA6, ITGA7, ITGA8, ITGA9, ITGA10, ITGA11, ITGAV) + ITGB1 group (ITGB1, ITGB3, ITGB4, ITGB5, ITGB6, ITGB8) + PTK2
- TNF -> TNFRSF1A
- FASLG -> FAS
- FAS -> FADD
- FADD -> CASP8
- CASP8 -> CASP3
- TRADD -> FADD
- PTK2 -> PXN
- PTEN -| Phosphatidylinositol-3,4,5-trisphosphate
- Phosphatidylinositol-3,4,5-trisphosphate -> AKT2/AKT1/AKT3
- AKT2/AKT1/AKT3 -| the complex of TSC1 + TSC2; FOXO1
- AKT2/AKT1/AKT3 -| BAD; GSK3B (phosphorylation)
- AKT2/AKT1/AKT3 -> IKBKG/CHUK/IKBKB; MDM2 (phosphorylation)
- AKT2/AKT1/AKT3 -> VEGFA (indirect effect)
- the complex of TSC1 + TSC2 -| RHEB
- RHEB -> MTOR
- MTOR -> RPS6KB2/RPS6KB1 (phosphorylation)
- MTOR -| EIF4EBP1 (phosphorylation)
- IKBKG/CHUK/IKBKB -> NFKB1/RELA (indirect effect)
- GSK3B -| CCND1 (phosphorylation)
- FOXO1 => CDKN1B; CDKN1A
- CDKN1A -| the complex of CDK2 + CCNE2/CCNE1
- the complex of CDK2 + CCNE2/CCNE1 -> RB1/RBL1/RBL2
- RB1/RBL1/RBL2 -+- E2F1
- E2F1 => CCNA1/CCNA2/118974983 [CCNA]; CCNE2/CCNE1
- CDKN1B -| the complex of CDK4/CDK6 + CCND1/CCND2/CCND3; the complex of CDK2 + CCNE2/CCNE1
- the complex of CDK4/CDK6 + CCND1/CCND2/CCND3 -> RB1/RBL1/RBL2
- MDM2 -| TP53
- UBE3A -| the complex of TSC1 + TSC2 (phosphorylation)
- PPP2CA group (PPP2CA, PPP2CB, PPP2R1A, PPP2R1B, PPP2R2A, PPP2R2B, PPP2R2C, PPP2R2D, PPP2R3B, PPP2R3C, PPP2R3A, PPP2R5A, PPP2R5E, PPP2R5C, PPP2R5D, PPP2R5B) -| AKT2/AKT1/AKT3
- UBE3A -| TP53
- TP53 => CDKN1B; CDKN1A
- PSMC1 -> RB1/RBL1/RBL2
- PDGFRB -> PIK3CD group (PIK3CD, PIK3CB, PIK3R2, PIK3R3, PIK3R1, 118995662 [PIK3CA_B_D]); GRB2
- PIK3CD group -> Phosphatidylinositol-3,4,5-trisphosphate
- GRB2 -> SOS2/SOS1
- SOS2/SOS1 -> HRAS/KRAS/NRAS
- HRAS/KRAS/NRAS -> RAF1
- RAF1 -> MAP2K1/MAP2K2 (phosphorylation)
- MAP2K1/MAP2K2 -> MAPK3/MAPK1 (phosphorylation)
- EGF -> EGFR
- EGFR -> GRB2
- EGFR => PTGS2
- EGFR -> PIK3CD group (indirect effect)
- PTGS2 -> Prostaglandin E2
- ATP6V1A group (ATP6V1A, ATP6V1B2, ATP6V1B1, ATP6V1C1, ATP6V1C2, ATP6V1D, ATP6V1E1, ATP6V1E2, ATP6V1F, ATP6V1G2, ATP6V1G1, ATP6V1G3, ATP6V1H, ATP6V0A1, ATP6V0A4, ATP6V0A2, TCIRG1, ATP6V0D1, ATP6V0D2, ATP6V0E2, ATP6V0E1, ATP6V0C, ATP6V0B, ATP6AP1) -| EGFR
- UBE3A -| NFX1
- NFX1 =| TERT
- the complex of HDAC1/HDAC2 + CHD4 -| IRF1
- IRF1 => 118997987 [IFNB] group (118997987 [IFNB], 118997988 [IFNB], 118997989 [IFNB], 118997990 [IFNB])
- Prostaglandin E2 -> PTGER4
- PTGER4 -> 118996538 [GNAS]/118996540 [GNAS]
- 118996538 [GNAS]/118996540 [GNAS] -> 3',5'-Cyclic AMP (indirect effect)
- 3',5'-Cyclic AMP -> PRKACA/PRKACB
- PRKACA/PRKACB -> CREB1 group (CREB1, CREB3L1, CREB3, CREB3L3, CREB3L2, CREB3L4, CREB5)
- CREB1 group => PTGER4
- 118978917 [IFNA] group (118978917 [IFNA], 118984066 [IFNA], 118997983 [IFNA], 118997987 [IFNB], 118997988 [IFNB], 118997989 [IFNB], 118997990 [IFNB]) -> the complex of IFNAR1 + IFNAR2
- the complex of IFNAR1 + IFNAR2 -> STAT2
- the complex of IFNAR1 + IFNAR2 --- JAK1
- STAT2 --- STAT1
- STAT1 --- STAT2
- IRF9 --- the complex of STAT1 + STAT2
- the complex of STAT1 + STAT2 => EIF2AK2; OASL; MX2/MX1; ISG15
- JAG1 -> NOTCH1 group (NOTCH1, NOTCH2, NOTCH3, NOTCH4)
- LFNG/MFNG/RFNG -| NOTCH1 group
- the complex of NFX1 + PSEN1 => NOTCH1 group (indirect effect)
- the complex of NOTCH1 group + RBPJL/RBPJ + MAML2/MAML1/MAML3 => HES1 group (HES1, HES7, HES2, HES6, HES3, HES4, HES5); HEYL/HEY2

Genes:
- WNT2B (118981958): protein Wnt-2b isoform X1 [K00182]
- WNT2 (118999582): protein Wnt-2 [K00182]
- WNT3A (118982918): protein Wnt-3a [K00312]
- WNT3 (119003572): proto-oncogene Wnt-3 [K00312]
- WNT4 (118977789): protein Wnt-4 [K00408]
- WNT5A (118983356): protein Wnt-5a isoform X1 [K00444]
- WNT5B (118999993): protein Wnt-5b [K00444]
- WNT6 (118975399): protein Wnt-6 [K00445]
- WNT7A (118980903): protein Wnt-7a [K00572]
- WNT7B (118989373): protein Wnt-7b isoform X1 [K00572]
- WNT8A (118998773): protein Wnt-8a isoform X1 [K00714]
- WNT8B (118999514): protein Wnt-8b [K00714]
- 118984120: pyruvate kinase PKM [K00873; EC 2.7.1.40]
- PKM (118987787): pyruvate kinase PKM isoform X1 [K00873; EC 2.7.1.40]
- PIK3CD (118986375): phosphatidylinositol 4,5-bisphosphate 3-kinase catalytic subunit delta isoform isoform X1 [K00922; EC 2.7.1.153]
- 118995662: phosphatidylinositol-4,5-bisphosphate 3-kinase catalytic subunit alpha/beta/delta [K00922; EC 2.7.1.153]
- PIK3CB (118997522): phosphatidylinositol 4,5-bisphosphate 3-kinase catalytic subunit beta isoform isoform X1 [K00922; EC 2.7.1.153]
- WNT9A (118982917): protein Wnt-9a isoform X1 [K01064]
- WNT9B (119003661): protein Wnt-9b [K01064]
- PTEN (118988011): phosphatidylinositol 3,4,5-trisphosphate 3-phosphatase and dual-specificity protein phosphatase PTEN [K01110; EC 3.1.3.16, 3.1.3.48, 3.1.3.67]
- WNT10A (118975384): protein Wnt-10a [K01357]
- WNT10B (118976497): protein Wnt-10b [K01357]
- WNT11 (118981616): protein Wnt-11 [K01384]
- WNT16 (118994004): protein Wnt-16 [K01558]
- APC (118977277): adenomatous polyposis coli protein isoform X1 [K02085]
- APC2 (118984418): adenomatous polyposis coli protein 2 isoform X1 [K02085]
- CDK4 (118975891): cyclin-dependent kinase 4 [K02089; EC 2.7.11.22]
- CDK6 (119000945): cyclin-dependent kinase 6 [K02091; EC 2.7.11.22]
- CTNNB1 (118976240): catenin beta-1 [K02105]
- ATP6V1H (118979336): V-type H+-transporting ATPase subunit H [K02144]
- ATP6V1A (118994737): V-type H+-transporting ATPase subunit A [K02145; EC 7.1.2.2]
- ATP6V0D1 (118983865): V-type H+-transporting ATPase subunit d [K02146]
- ATP6V0D2 (118989892): V-type H+-transporting ATPase subunit d [K02146]
- ATP6V1B2 (118975057): V-type proton ATPase subunit B, brain isoform [K02147]
- ATP6V1B1 (118988488): V-type proton ATPase subunit B, kidney isoform [K02147]
- ATP6V1C1 (118988579): V-type H+-transporting ATPase subunit C [K02148]
- ATP6V1C2 (118988764): V-type H+-transporting ATPase subunit C [K02148]
- ATP6V1D (118976649): V-type H+-transporting ATPase subunit D [K02149]
- ATP6V1E1 (118995132): V-type H+-transporting ATPase subunit E [K02150]
- ATP6V1E2 (119001257): V-type H+-transporting ATPase subunit E [K02150]
- ATP6V1F (118989169): V-type H+-transporting ATPase subunit F [K02151]
- ATP6V1G2 (118987589): V-type H+-transporting ATPase subunit G [K02152]
- ATP6V1G1 (118995961): V-type H+-transporting ATPase subunit G [K02152]
- ATP6V1G3 (119003919): V-type H+-transporting ATPase subunit G [K02152]
- ATP6V0E2 (118979490): V-type H+-transporting ATPase subunit e [K02153]
- ATP6V0E1 (118994959): V-type H+-transporting ATPase subunit e [K02153]
- ATP6V0A1 (118978125): V-type proton ATPase 116 kDa subunit a1 isoform X1 [K02154]
- ATP6V0A4 (118989098): V-type proton ATPase 116 kDa subunit a isoform X1 [K02154]
- ATP6V0A2 (118991018): V-type proton ATPase 116 kDa subunit a2 [K02154]
- TCIRG1 (118998381): V-type proton ATPase 116 kDa subunit a3 isoform X1 [K02154]
- ATP6V0C (118978799): V-type H+-transporting ATPase 16kDa proteolipid subunit [K02155]
- AXIN1 (118978824): axin-1 isoform X1 [K02157]
- BAD (118991674): bcl2-associated agonist of cell death isoform X1 [K02158]
- CASP3 (118993073): caspase-3 [K02187; EC 3.4.22.56]
- CDK2 (118975970): cyclin-dependent kinase 2 isoform X1 [K02206; EC 2.7.11.22]
- FZD2 (119001926): frizzled-2 [K02235]
- FZD3 (118984344): frizzled-3 [K02329]
- DVL3 (118974282): segment polarity protein dishevelled homolog DVL-3 isoform X1 [K02353]
- DVL2 (118974684): segment polarity protein dishevelled homolog DVL-2 isoform X1 [K02353]
- DVL1 (118998196): segment polarity protein dishevelled homolog DVL-1 isoform X1 [K02353]
- FZD4 (118984749): frizzled-4 isoform X1 [K02354]
- FADD (118998399): FAS-associated death domain protein [K02373]
- FZD8 (118981065): frizzled-8 [K02375]
- FZD5 (118985177): frizzled-5 [K02375]
- FZD6 (118988582): frizzled-6 isoform X1 [K02376]
- FZD7 (118985227): frizzled-7 [K02432]
- FZD1 (119000959): frizzled-1 [K02432]
- NFKB1 (118979949): nuclear factor NF-kappa-B p105 subunit isoform X1 [K02580]
- NOTCH1 (118980064): neurogenic locus notch homolog protein 1 [K02599]
- TCF7 (118990084): transcription factor 7 isoform X1 [K02620]
- PIK3R2 (118975178): phosphatidylinositol 3-kinase regulatory subunit beta [K02649]
- PIK3R3 (118982454): phosphatidylinositol 3-kinase regulatory subunit gamma isoform X1 [K02649]
- PIK3R1 (118998595): phosphatidylinositol 3-kinase regulatory subunit alpha isoform X1 [K02649]
- HRAS (118982230): GTPase HRas isoform X1 [K02833]
- FZD10 (118990997): frizzled-10 [K02842]
- FZD9 (118992806): frizzled-9 [K02842]
- PSMC1 (118976569): 26S proteasome regulatory subunit 4 [K03062]
- GSK3B (118986594): glycogen synthase kinase-3 beta isoform X1 [K03083; EC 2.7.11.26]
- SOS2 (118992372): son of sevenless homolog 2 [K03099]
- SOS1 (119001478): son of sevenless homolog 1 isoform X1 [K03099]
- TBPL1 (118986685): transcription initiation factor TFIID TATA-box-binding protein [K03120]
- TBPL2 (118992539): transcription initiation factor TFIID TATA-box-binding protein [K03120]
- TBP (119000563): transcription initiation factor TFIID TATA-box-binding protein [K03120]
- TNF (118987585): tumor necrosis factor isoform X1 [K03156]
- TNFRSF1A (119002559): tumor necrosis factor receptor superfamily member 1A isoform X1 [K03158]
- TRADD (118983883): tumor necrosis factor receptor type 1-associated DEATH domain protein isoform X1 [K03171]
- TRAF3 (118976597): TNF receptor-associated factor 3 isoform X1 [K03174]
- WNT1 (118976390): proto-oncogene Wnt-1 [K03209]
- PPP2R1A (118999829): serine/threonine-protein phosphatase 2A 65 kDa regulatory subunit A alpha isoform isoform X1 [K03456]
- PPP2R1B (119000517): serine/threonine-protein phosphatase 2A 65 kDa regulatory subunit A beta isoform isoform X1 [K03456]
- ATP6V0B (119003347): V-type H+-transporting ATPase 21kDa proteolipid subunit [K03661]
- ATP6AP1 (118994311): V-type H+-transporting ATPase S1 subunit [K03662]
- VWF (119002150): von Willebrand factor [K03900]
- PARD3 (118982724): partitioning defective 3 homolog isoform X1 [K04237]
- PTGER4 (118998799): prostaglandin E2 receptor EP4 subtype [K04261]
- PRKACA (118984085): cAMP-dependent protein kinase catalytic subunit alpha [K04345; EC 2.7.11.11]
- PRKACB (118997372): cAMP-dependent protein kinase catalytic subunit beta isoform X1 [K04345; EC 2.7.11.11]
- PPP2R2A (118981873): serine/threonine-protein phosphatase 2A 55 kDa regulatory subunit B alpha isoform isoform X1 [K04354]
- PPP2R2B (118986187): serine/threonine-protein phosphatase 2A 55 kDa regulatory subunit B beta isoform isoform X1 [K04354]
- PPP2R2C (118987064): protein phosphatase 2, regulatory subunit B, gamma [K04354]
- PPP2R2D (118990570): serine/threonine-protein phosphatase 2A 55 kDa regulatory subunit B delta isoform isoform X1 [K04354]
- EGF (118977074): pro-epidermal growth factor isoform X1 [K04357]
- EGFR (118983507): epidermal growth factor receptor isoform X1 [K04361; EC 2.7.10.1]
- GRB2 (119000762): growth factor receptor-bound protein 2 [K04364]
- RAF1 (118990300): RAF proto-oncogene serine/threonine-protein kinase [K04366; EC 2.7.11.1]
- MAP2K1 (118992336): dual specificity mitogen-activated protein kinase kinase 1 [K04368; EC 2.7.12.2]
- MAP2K2 (118984505): dual specificity mitogen-activated protein kinase kinase 2 isoform X1 [K04369; EC 2.7.12.2]
- MAPK3 (119000423): mitogen-activated protein kinase 3 [K04371; EC 2.7.11.24]
- MAPK1 (119001903): mitogen-activated protein kinase 1 [K04371; EC 2.7.11.24]
- PPP2CA (118990083): serine/threonine-protein phosphatase 2A catalytic subunit alpha isoform [K04382; EC 3.1.3.16]
- PPP2CB (118993143): serine/threonine-protein phosphatase 2A catalytic subunit beta isoform [K04382; EC 3.1.3.16]
- AXIN2 (119003507): axin-2 isoform X1 [K04385]
- FASLG (118979183): tumor necrosis factor ligand superfamily member 6 [K04389]
- FAS (118987956): tumor necrosis factor receptor superfamily member 6 isoform X1 [K04390]
- CDC42 (118977719): cell division control protein 42 homolog isoform X1 [K04393]
- CASP8 (118985238): caspase-8 [K04398; EC 3.4.22.61]
- TP53 (118974748): cellular tumor antigen p53 [K04451]
- AKT2 (118988089): RAC-beta serine/threonine-protein kinase [K04456; EC 2.7.11.1]
- AKT1 (118988441): RAC-alpha serine/threonine-protein kinase [K04456; EC 2.7.11.1]
- AKT3 (119003271): RAC-gamma serine/threonine-protein kinase [K04456; EC 2.7.11.1]
- CHUK (118999523): inhibitor of nuclear factor kappa-B kinase subunit alpha isoform X1 [K04467; EC 2.7.11.10]
- TCF7L1 (118982463): transcription factor 7-like 1 isoform X1 [K04490]
- 118989528: LOW QUALITY PROTEIN: transcription factor 7-like 1 [K04490]
- TCF7L2 (118999410): transcription factor 7-like 2 isoform X1 [K04491]
- CREBBP (118975816): CREB-binding protein isoform X1 [K04498; EC 2.3.1.48]
- EP300 (119002487): histone acetyltransferase p300 isoform X1 [K04498; EC 2.3.1.48]
- CCND1 (118998396): G1/S-specific cyclin-D1 [K04503]
- PSEN1 (118976976): presenilin 1 [K04505; EC 3.4.23.-]
- 118996538: guanine nucleotide-binding protein G(s) subunit alpha-like isoform X1 [K04632]
- 118996540: neuroendocrine secretory protein 55-like [K04632]
- COMP (118975131): cartilage oligomeric matrix protein isoform X1 [K04659]
- THBS4 (118977353): thrombospondin-4 [K04659]
- THBS3 (118990158): thrombospondin-3 [K04659]
- THBS2 (118999646): thrombospondin-2 [K04659]
- RBL1 (118985448): retinoblastoma-like protein 1 [K04681]
- RPS6KB2 (118991818): ribosomal protein S6 kinase beta-2 [K04688; EC 2.7.11.1]
- RPS6KB1 (119003484): ribosomal protein S6 kinase beta-1 isoform X1 [K04688; EC 2.7.11.1]
- IRF9 (118980890): interferon regulatory factor 9 isoform X1 [K04693]
- ATM (118988241): serine-protein kinase ATM isoform X1 [K04728; EC 2.7.11.1]
- RELA (118991736): transcription factor p65 [K04735]
- PDGFRB (118986157): platelet-derived growth factor receptor beta [K05089; EC 2.7.10.1]
- IFNAR1 (119000288): interferon alpha/beta receptor 1 isoform X1 [K05130]
- IFNAR2 (119000285): interferon alpha/beta receptor 2 [K05131]
- TLR3 (118993092): toll-like receptor 3 [K05401]
- TBK1 (118998723): serine/threonine-protein kinase TBK1 [K05410; EC 2.7.11.10]
- 118978917: interferon alpha-2-like [K05414]
- 118984066: interferon alpha-4-like [K05414]
- 118997983: interferon alpha-2-like [K05414]
- 118997987: interferon beta-2-like [K05415]
- 118997988: interferon beta-2-like [K05415]
- 118997989: interferon beta-2-like [K05415]
- 118997990: interferon beta-2-like [K05415]
- VEGFA (118993927): vascular endothelial growth factor A [K05448]
- MAGI1 (118983421): membrane-associated guanylate kinase, WW and PDZ domain-containing protein 1 isoform X1 [K05631]
- LAMC1 (118979279): laminin subunit gamma-1 [K05635]
- LAMB1 (119003970): laminin subunit beta-1 [K05636]
- LAMA2 (118986712): laminin subunit alpha-2 isoform X1 [K05637]
- LAMA1 (118989974): laminin subunit alpha-1 isoform X1 [K05637]
- ITGB1 (118991564): integrin beta-1 [K05719]
- PTK2 (118988708): focal adhesion kinase 1 isoform X1 [K05725; EC 2.7.10.2]
- PXN (118991171): paxillin [K05760]
- TICAM1 (118984530): toll-like receptor adapter molecule 1 [K05842]
- CREB1 (118985184): cyclic AMP-responsive element-binding protein 1 isoform X1 [K05870]
- LFNG (118995038): beta-1,3-N-acetylglucosaminyltransferase lunatic fringe [K05948; EC 2.4.1.222]
- MFNG (119002171): beta-1,3-N-acetylglucosaminyltransferase manic fringe [K05948; EC 2.4.1.222]
- RFNG (119002771): beta-1,3-N-acetylglucosaminyltransferase radical fringe [K05948; EC 2.4.1.222]
- JAG1 (118990860): protein jagged-1 [K06052]
- RBPJL (118985524): recombining binding protein suppressor of hairless-like protein isoform X1 [K06053]
- RBPJ (118985975): recombining binding protein suppressor of hairless isoform X1 [K06053]
- HES1 (118982930): transcription factor HES-1 [K06054]
- HES5 (118998172): transcription factor HES-5 [K06055]
- MAML2 (118975671): mastermind [K06061]
- MAML1 (118995092): mastermind [K06061]
- MAML3 (118995449): mastermind [K06061]
- HDAC1 (118997724): histone deacetylase 1 isoform X1 [K06067; EC 3.5.1.98]
- HDAC2 (119000192): histone deacetylase 2 [K06067; EC 3.5.1.98]
- PRKCI (118987413): protein kinase C iota type [K06069; EC 2.7.11.13]
- CRB3 (118984563): crumbs 3 [K06090]
- PALS1 (118976648): MAGUK p55 subfamily member 5 [K06091]
- PATJ (118985263): InaD-like protein [K06092]
- PARD6G (118979953): partitioning defective 6 homolog gamma [K06093]
- PARD6A (118983855): partitioning defective 6 homolog alpha isoform X1 [K06093]
- PARD6B (118996496): partitioning defective 6 homolog beta [K06093]
- LLGL2 (119000485): lethal(2) giant larvae protein [K06094]
- LLGL1 (119002775): lethal(2) giant larvae protein [K06094]
- COL1A1 (118978105): collagen alpha-1(I) chain isoform X1 [K06236]
- COL1A2 (118987350): collagen alpha-2(I) chain [K06236]
- COL4A4 (118975371): collagen alpha-4(IV) chain isoform X1 [K06237]
- COL4A3 (118975373): collagen alpha-3(IV) chain [K06237]
- COL4A2 (118981561): collagen alpha-2(IV) chain [K06237]
- COL4A1 (118981562): collagen alpha-1(IV) chain isoform X1 [K06237]
- COL4A5 (118984177): collagen alpha-5(IV) chain [K06237]
- COL6A6 (118997583): collagen alpha-6(VI) chain [K06238]
- COL6A5 (118997584): collagen alpha-5(VI) chain isoform X1 [K06238]
- 118997585: collagen alpha-4(VI) chain-like [K06238]
- COL6A2 (119000241): collagen alpha-2(VI) chain isoform X1 [K06238]
- COL6A1 (119000242): collagen alpha-1(VI) chain isoform X1 [K06238]
- COL6A3 (119003042): collagen alpha-3(VI) chain isoform X1 [K06238]
- LAMA3 (118977209): laminin subunit alpha-3 isoform X1 [K06240]
- LAMA5 (118996567): laminin subunit alpha-5 isoform X1 [K06240]
- LAMA4 (119000190): laminin subunit alpha-4 isoform X1 [K06241]
- LAMB2 (118989487): laminin subunit beta-2 isoform X1 [K06243]
- LAMB3 (119004259): laminin subunit beta-3 [K06244]
- LAMB4 (119003986): laminin subunit beta-4 isoform X1 [K06245]
- LAMC2 (118979115): laminin subunit gamma-2 [K06246]
- LAMC3 (118980200): laminin subunit gamma-3 [K06247]
- CHAD (118994232): chondroadherin [K06248]
- RELN (118994436): reelin [K06249; EC 3.4.21.-]
- SPP1 (118987068): secreted phosphoprotein 1 [K06250]
- VTN (119003669): vitronectin [K06251]
- TNR (118979158): tenascin [K06252]
- TNN (118979181): tenascin [K06252]
- 118991534: tenascin [K06252]
- TNC (118995965): tenascin [K06252]
- IBSP (118987083): integrin binding sialoprotein [K06253]
- ITGA2B (119001963): integrin alpha-IIb [K06476]
- ITGA1 (118981677): integrin alpha-1 [K06480]
- ITGA2 (118981671): integrin alpha-2 isoform X1 [K06481]
- ITGA3 (118978022): integrin alpha-3 [K06482]
- ITGA4 (118985637): integrin alpha-4 [K06483]
- ITGA6 (118985704): integrin alpha-6 isoform X1 [K06485]
- ITGAV (118985328): integrin alpha-V isoform X1 [K06487]
- ITGB3 (119003549): integrin beta-3 [K06493]
- ITGB4 (119000450): integrin beta-4 isoform X1 [K06525]
- ITGA7 (118975963): integrin alpha-7 isoform X1 [K06583]
- ITGA8 (118997129): integrin alpha-8 [K06584]
- ITGA9 (119004072): integrin alpha-9 isoform X1 [K06585]
- ITGA10 (118982132): integrin alpha-10 isoform X1 [K06586]
- ITGA11 (118992354): integrin alpha-11 [K06587]
- ITGB5 (118978309): integrin beta-5 [K06588]
- ITGB6 (118985786): integrin beta-6 isoform X1 [K06589]
- ITGB8 (118993781): integrin beta-8 isoform X1 [K06591]
- RB1 (118983966): retinoblastoma-associated protein isoform X1 [K06618]
- CDKN1B (118978371): cyclin-dependent kinase inhibitor 1B [K06624]
- CDKN1A (118998962): cyclin-dependent kinase inhibitor 1 [K06625]
- CCNE2 (118995572): G1/S-specific cyclin-E2 isoform X1 [K06626]
- CCNE1 (119001171): G1/S-specific cyclin-E1 [K06626]
- 118974983: LOW QUALITY PROTEIN: cyclin-A2-like [K06627]
- CCNA1 (118994860): cyclin-A1 [K06627]
- CCNA2 (118995492): cyclin-A2 [K06627]
- ATR (118980801): serine/threonine-protein kinase ATR [K06640; EC 2.7.11.1]
- MDM2 (118989366): E3 ubiquitin-protein ligase Mdm2 isoform X1 [K06643; EC 2.3.2.27]
- 118974354: patr class I histocompatibility antigen, A-126 alpha chain-like isoform X1 [K06751]
- 118974356: HLA class I histocompatibility antigen, alpha chain E-like [K06751]
- 118974594: popy Class I histocompatibility antigen, A-1 alpha chain-like [K06751]
- 118974887: patr class I histocompatibility antigen, A-2 alpha chain-like [K06751]
- 118976536: HLA class I histocompatibility antigen, alpha chain G-like [K06751]
- 118977201: saoe class I histocompatibility antigen, A alpha chain-like [K06751]
- 118977214: patr class I histocompatibility antigen, alpha chain E-like [K06751]
- 118977705: HLA class I histocompatibility antigen, alpha chain F-like [K06751]
- 118978534: class I histocompatibility antigen, Gogo-B*0101 alpha chain-like [K06751]
- 118978541: HLA class I histocompatibility antigen, alpha chain G-like [K06751]
- 118978542: patr class I histocompatibility antigen, A-126 alpha chain-like isoform X1 [K06751]
- 118979575: LOW QUALITY PROTEIN: saoe class I histocompatibility antigen, A alpha chain-like [K06751]
- 118980727: H-2 class I histocompatibility antigen, Q9 alpha chain-like [K06751]
- 118980772: patr class I histocompatibility antigen, A-126 alpha chain-like [K06751]
- 118981397: saoe class I histocompatibility antigen, A alpha chain-like [K06751]
- 118981398: LOW QUALITY PROTEIN: patr class I histocompatibility antigen, A-126 alpha chain-like [K06751]
- 118981399: HLA class I histocompatibility antigen, alpha chain F-like [K06751]
- 118981513: H-2 class I histocompatibility antigen, alpha chain-like [K06751]
- 118981536: HLA class I histocompatibility antigen, alpha chain G-like isoform X1 [K06751]
- 118981733: popy Class I histocompatibility antigen, A-1 alpha chain-like isoform X1 [K06751]
- 118981759: patr class I histocompatibility antigen, A-126 alpha chain-like [K06751]
- 118982113: patr class I histocompatibility antigen, A-2 alpha chain-like isoform X1 [K06751]
- 118982708: popy class I histocompatibility antigen, alpha chain E-like isoform X1 [K06751]
- 118982813: patr class I histocompatibility antigen, A-2 alpha chain-like [K06751]
- 118982835: BOLA class I histocompatibility antigen, alpha chain BL3-7-like [K06751]
- 118982863: class I histocompatibility antigen, Gogo-B*0201 alpha chain-like [K06751]
- 118983746: BOLA class I histocompatibility antigen, alpha chain BL3-7-like [K06751]
- 118983999: saoe class I histocompatibility antigen, A alpha chain-like isoform X1 [K06751]
- 118984161: LOW QUALITY PROTEIN: patr class I histocompatibility antigen, A-2 alpha chain-like [K06751]
- 118984919: patr class I histocompatibility antigen, A-108 alpha chain-like [K06751]
- 118984920: LOW QUALITY PROTEIN: patr class I histocompatibility antigen, A-108 alpha chain-like [K06751]
- 118986505: patr class I histocompatibility antigen, B-2 alpha chain-like [K06751]
- 118986617: patr class I histocompatibility antigen, B-2 alpha chain-like [K06751]
- 118986866: popy Class I histocompatibility antigen, A-1 alpha chain-like isoform X1 [K06751]
- 118987037: patr class I histocompatibility antigen, A-2 alpha chain-like [K06751]
- 118987155: patr class I histocompatibility antigen, A-2 alpha chain-like [K06751]
- 118987156: saoe class I histocompatibility antigen, A alpha chain-like [K06751]
- 118991392: LOW QUALITY PROTEIN: patr class I histocompatibility antigen, A-2 alpha chain-like [K06751]
- 118991570: class I histocompatibility antigen, Gogo-C*0202 alpha chain-like isoform X1 [K06751]
- 118992170: class I histocompatibility antigen, Gogo-C*0202 alpha chain-like [K06751]
- 118992194: patr class I histocompatibility antigen, A-2 alpha chain-like [K06751]
- 118992220: patr class I histocompatibility antigen, A-126 alpha chain-like [K06751]
- 118993317: popy Class I histocompatibility antigen, A-1 alpha chain-like isoform X1 [K06751]
- 118994399: popy Class I histocompatibility antigen, A-1 alpha chain-like [K06751]
- 118995180: HLA class I histocompatibility antigen, alpha chain E-like [K06751]
- 118996659: class I histocompatibility antigen, Gogo-B*0102 alpha chain-like isoform X1 [K06751]
- 118996962: LOW QUALITY PROTEIN: patr class I histocompatibility antigen, A-126 alpha chain-like [K06751]
- 118997317: LOW QUALITY PROTEIN: patr class I histocompatibility antigen, A-126 alpha chain-like [K06751]
- 118997319: patr class I histocompatibility antigen, A-126 alpha chain-like [K06751]
- 118997469: HLA class I histocompatibility antigen, alpha chain F-like [K06751]
- 118999075: HLA class I histocompatibility antigen, alpha chain G-like [K06751]
- 118999079: patr class I histocompatibility antigen, A-126 alpha chain-like isoform X1 [K06751]
- 118999080: HLA class I histocompatibility antigen, alpha chain F-like isoform X1 [K06751]
- 118999324: patr class I histocompatibility antigen, A-126 alpha chain-like [K06751]
- 118999599: HLA class I histocompatibility antigen, alpha chain G-like [K06751]
- 119000606: saoe class I histocompatibility antigen, A alpha chain-like [K06751]
- 119001579: saoe class I histocompatibility antigen, A alpha chain-like [K06751]
- 119001581: patr class I histocompatibility antigen, A-2 alpha chain-like [K06751]
- 119002099: HLA class I histocompatibility antigen, B alpha chain-like [K06751]
- 119002841: class I histocompatibility antigen, Gogo-C*0202 alpha chain-like [K06751]
- 119003007: uncharacterized protein LOC119003007 [K06751]
- 119004008: patr class I histocompatibility antigen, A-2 alpha chain-like isoform X1 [K06751]
- FOXO1 (118994827): forkhead box protein O1 [K07201]
- MTOR (118986352): serine/threonine-protein kinase mTOR [K07203; EC 2.7.11.1]
- EIF4EBP1 (118993169): eukaryotic translation initiation factor 4E binding protein 1 [K07205]
- TSC1 (118980068): tuberous sclerosis 1 [K07206]
- TSC2 (118978897): tuberin isoform X1 [K07207]
- RHEB (118975504): GTP-binding protein Rheb [K07208]
- IKBKB (118993207): inhibitor of nuclear factor kappa-B kinase subunit beta isoform X1 [K07209; EC 2.7.11.10]
- IKBKG (118994325): NF-kappa-B essential modulator isoform X1 [K07210]
- IKBKE (119001656): inhibitor of nuclear factor kappa-B kinase subunit epsilon [K07211; EC 2.7.11.10]
- KRAS (118978497): GTPase KRas isoform X1 [K07827]
- NRAS (118981977): GTPase NRas [K07828]
- COL9A2 (118977652): collagen alpha-2(IX) chain [K08131]
- COL9A1 (118978716): collagen alpha-1(IX) chain isoform X1 [K08131]
- COL9A3 (118996575): collagen alpha-3(IX) chain [K08131]
- 118983065: casein kinase I-like [K08957; EC 2.7.11.1]
- CSNK1A1 (118986168): casein kinase I isoform X1 [K08957; EC 2.7.11.1]
- CREB5 (118983579): cyclic AMP-responsive element-binding protein 5 [K09047]
- CREB3L1 (118974492): cyclic AMP-responsive element-binding protein 3-like protein 1 isoform X1 [K09048]
- CREB3 (118979891): cyclic AMP-responsive element-binding protein 3 isoform X1 [K09048]
- CREB3L3 (118984506): cyclic AMP-responsive element-binding protein 3-like protein 3 isoform X1 [K09048]
- CREB3L2 (118989103): cyclic AMP-responsive element-binding protein 3-like protein 2 [K09048]
- CREB3L4 (118990202): cyclic AMP-responsive element-binding protein 3-like protein 4 [K09048]
- HES7 (118974707): hairy and enhancer of split 2/6/7 [K09087]
- HES2 (118998140): hairy and enhancer of split 2/6/7 [K09087]
- HES6 (119003092): hairy and enhancer of split 2/6/7 [K09087]
- HES3 (118998103): hairy and enhancer of split 3 [K09088]
- HES4 (118998236): hairy and enhancer of split 4 [K09089]
- HEYL (118977618): hairy/enhancer-of-split related with YRPW motif-like protein isoform X1 [K09091]
- HEY2 (118986727): hairy/enhancer-of-split related with YRPW motif protein 2 isoform X1 [K09091]
- IRF1 (118990106): interferon regulatory factor 1 [K09444]
- CCND2 (118999952): G1/S-specific cyclin-D2 [K10151]
- CCND3 (118991404): G1/S-specific cyclin-D3 isoform X1 [K10152]
- 118978010: tubulin gamma-1 chain [K10389]
- TUBG2 (118978012): tubulin gamma-2 chain isoform X1 [K10389]
- UBE3A (118992059): ubiquitin-protein ligase E3A [K10587; EC 2.3.2.26]
- UBR4 (118986282): E3 ubiquitin-protein ligase UBR4 isoform X1 [K10691; EC 2.3.2.27]
- TERT (118998656): telomerase reverse transcriptase isoform X1 [K11126; EC 2.7.7.49]
- JAK1 (118985040): tyrosine-protein kinase JAK1 [K11217; EC 2.7.10.2]
- STAT1 (118985299): signal transducer and activator of transcription 1-alpha/beta isoform X1 [K11220]
- STAT2 (118975851): signal transducer and activator of transcription 2 [K11221]
- TADA3 (118993347): transcriptional adapter 3 [K11315]
- PPP2R3B (118974330): serine/threonine-protein phosphatase 2A regulatory subunit B'' subunit beta isoform X1 [K11583]
- PPP2R3C (118993935): serine/threonine-protein phosphatase 2A regulatory subunit B'' subunit gamma [K11583]
- PPP2R3A (118997544): serine/threonine-protein phosphatase 2A regulatory subunit B'' subunit alpha isoform X1 [K11583]
- PPP2R5A (118974181): serine/threonine-protein phosphatase 2A 56 kDa regulatory subunit alpha isoform [K11584]
- PPP2R5E (118976816): serine/threonine-protein phosphatase 2A 56 kDa regulatory subunit epsilon isoform isoform X1 [K11584]
- PPP2R5C (118976955): serine/threonine-protein phosphatase 2A 56 kDa regulatory subunit gamma isoform isoform X1 [K11584]
- PPP2R5D (118991634): serine/threonine-protein phosphatase 2A 56 kDa regulatory subunit delta isoform [K11584]
- PPP2R5B (118991697): serine/threonine-protein phosphatase 2A 56 kDa regulatory subunit beta isoform [K11584]
- CHD4 (119002343): chromodomain-helicase-DNA-binding protein 4 isoform X1 [K11643; EC 5.6.2.-]
- PTGS2 (118979157): prostaglandin G/H synthase 2 [K11987; EC 1.14.99.1]
- DLG2 (118984727): disks large homolog 2 isoform X1 [K12075]
- DLG1 (118980856): disks large homolog 1 isoform X1 [K12076]
- ISG15 (118998232): ubiquitin-like protein ISG15 [K12159]
- NFX1 (118979602): transcriptional repressor NF-X1 [K12236]
- NHERF1 (119000943): Na(+)/H(+) exchange regulatory cofactor NHE-RF1 [K13365]
- BCAP31 (118994289): B-cell receptor-associated protein 31 [K14009]
- BAK1 (118991499): bcl-2 homologous antagonist/killer [K14021]
- OASL (118991194): 2'-5'-oligoadenylate synthase-like protein [K14608]
- MX2 (118984842): interferon-induced GTP-binding protein Mx [K14754]
- MX1 (118984843): interferon-induced GTP-binding protein Mx [K14754]
- SCRIB (118988804): protein scribble [K16175]
- EIF2AK2 (119001265): interferon-induced, double-stranded RNA-activated protein kinase isoform X1 [K16195; EC 2.7.11.1]
- RBL2 (119001122): retinoblastoma-like protein 2 [K16332]
- THBS1 (118993608): thrombospondin-1 [K16857]
- E2F1 (118985966): transcription factor E2F1 [K17454]
- PRKCZ (118998179): protein kinase C zeta type isoform X1 [K18952; EC 2.7.11.13]
- COL2A1 (118997452): collagen alpha-1(II) chain isoform X1 [K19719]
- NOTCH2 (118981898): neurogenic locus notch homolog protein 2 [K20994]
- NOTCH3 (118993425): neurogenic locus notch homolog protein 3 [K20995]
- NOTCH4 (118991536): LOW QUALITY PROTEIN: neurogenic locus notch homolog protein 4 [K20996]
- DLG3 (118996724): disks large homolog 3 isoform X1 [K21098]

This pathway is Human papillomavirus infection - Sturnira hondurensis.
KEGG pathway shon05165
Class: Human Diseases > Infectious disease: viral

Human papillomavirus (HPV) is a non-enveloped, double-stranded DNA virus. HPV infect mucoal and cutaneous epithelium resulting in several types of pathologies, most notably, cervical cancer. All types of HPV share a common genomic structure and encode eight proteins: E1, E2, E4, E5, E6, and E7 (early) and L1 and L2 (late). It has been demonstrated that E1 and E2 are involved in viral transcription and replication. The functions of the E4 protein is not yet fully understood. E5, E6, and E7 act as oncoproteins. E5 inhibits the V-ATPase, prolonging EGFR signaling and thereby promoting cell proliferation. The expression of E6 and E7 not only inhibits the tumor suppressors p53 and Rb, but also alters additional signalling pathways. Among these pathways, PI3K/Akt signalling cascade plays a very important role in HPV-induced carcinogenesis. The L1 and L2 proteins form icosahedral capsids for progeny virion generation.
